Organism: Homo sapiens

Components:
ANGPT2 (Angiopoietin-2, UniProt O15123)
HECTD3 (E3 ubiquitin-protein ligase HECTD3, UniProt Q5T447)

hu.MAP: huMAP3_04957.1
Evidence: machine learning method evidence used in automatic assertion (ECO:0008004)

Complex: Predicted complex ANGPT2-HECTD3
Complex Portal accession: CPX-24323